# Solute transport > primary active transport > V-type ATPase complex > membrane V0 subcomplex > subunit e

Organism: Daucus carota
Source: MapMan bin assignment (PLAZA 5.0)

Genes assigned to this bin (2):
- DCAR_002221
- DCAR_022596

Identifier: 24.1.1.1.4
Parent bin: Solute transport > primary active transport > V-type ATPase complex > membrane V0 subcomplex
